(R)-pantothenate biosynthesis in Nocardioides marmoriginsengisoli

Class: Cofactor biosynthesis. Proteins placed by automatic annotation (unreviewed entries).

Sub-pathway: (R)-pantoate from 3-methyl-2-oxobutanoate
Step 1 of 2: 3-methyl-2-oxobutanoate hydroxymethyltransferase (EC 2.1.2.11). Genes: panB (EFK50_07370, A0A3N0CLX0)
  (6R)-5,10-methylene-5,6,7,8-tetrahydrofolate + 3-methyl-2-oxobutanoate + H2O = 2-dehydropantoate + (6S)-5,6,7,8-tetrahydrofolate [RHEA:11824]

Sub-pathway: beta-alanine from L-aspartate
Step 1 of 1: aspartate 1-decarboxylase (EC 4.1.1.11). Genes: panD (EFK50_10640, A0A3N0CFL5)
  L-aspartate + H(+) = beta-alanine + CO2 [RHEA:19497]

Sub-pathway: (R)-pantothenate from (R)-pantoate and beta-alanine
Step 1 of 1: pantoate--beta-alanine ligase (AMP-forming) (EC 6.3.2.1). Genes: panC (EFK50_10635, A0A3N0CFJ3)
  (R)-pantoate + beta-alanine + ATP = (R)-pantothenate + AMP + diphosphate + H(+) [RHEA:10912]
